Organism: Cucumis sativus
Source: MapMan bin assignment (MapMan store resource 536)

Aldose 6-phosphate reductase (4):
csav3_7g000450 csav3_7g000440 csav3_4g030020 csav3_7g000460

Dehydrogenase (2):
csav3_3g016700 csav3_3g016710

MapMan bin: Carbohydrate metabolism > sorbitol metabolism
Identifier: 3.5
Parent bin: Carbohydrate metabolism
Child terms with annotated genes: Carbohydrate metabolism > sorbitol metabolism > aldose 6-phosphate reductase (4); Carbohydrate metabolism > sorbitol metabolism > sorbitol dehydrogenase (2)
